AGORA2 Jonquetella anthropi DSM 22815: Purine synthesis
Organism: Jonquetella anthropi DSM 22815
11 reactions and 11 genes.
Reactions are grouped by the subsystem they have in other AGORA2 strains.

- N6-(1,2-Dicarboxyethyl)-AMP ⇌ AMP + Fumarate in the cytoplasm. adenylsuccinate lyase (EC 4.3.2.2), encoded by JONANDRAFT_RS05125.
- (S)-2-[5-Amino-1-(5-phospho-D-ribosyl)imidazole-4-carboxamido]succinate ⇌ 5-Amino-1-(5-Phospho-D-ribosyl)imidazole-4-carboxamide + Fumarate in the cytoplasm. adenylosuccinate lyase (EC 4.3.2.2), encoded by JONANDRAFT_RS05125.
- 10-Formyltetrahydrofolate + 5-Amino-1-(5-Phospho-D-ribosyl)imidazole-4-carboxamide ⇌ 5-Formamido-1-(5-phospho-D-ribosyl)imidazole-4-carboxamide + 5,6,7,8-Tetrahydrofolate in the cytoplasm. Phosphoribosylaminoimidazolecarboxamide Formyltransferase (EC 2.1.2.3), encoded by JONANDRAFT_RS06455 and JONANDRAFT_RS06455.
- H2O + IMP ⇌ 5-Formamido-1-(5-phospho-D-ribosyl)imidazole-4-carboxamide in the cytoplasm. IMP Cyclohydrolase (EC 2.1.2.3, 3.5.4.10), encoded by JONANDRAFT_RS06455 and JONANDRAFT_RS06455.
- L-glutamine + H2O + 5-Phospho-alpha-D-ribose 1-diphosphate → L-glutamate + Diphosphate + 5-Phospho-beta-D-ribosylamine in the cytoplasm. Glutamine Phosphoribosyldiphosphate Amidotransferase (EC 2.4.2.14), encoded by JONANDRAFT_RS06440.
- ATP + Glycine + 5-Phospho-beta-D-ribosylamine → ADP + N1-(5-Phospho-D-ribosyl)glycinamide + H+ + phosphate in the cytoplasm. phosphoribosylglycinamide synthetase (EC 6.3.4.13), encoded by JONANDRAFT_RS06460.
- 10-Formyltetrahydrofolate + N1-(5-Phospho-D-ribosyl)glycinamide → N2-Formyl-N1-(5-phospho-D-ribosyl)glycinamide + H+ + 5,6,7,8-Tetrahydrofolate in the cytoplasm. phosphoribosylglycinamide formyltransferase, irreversible (EC 2.1.2.2), encoded by JONANDRAFT_RS06450.
- ATP + N2-Formyl-N1-(5-phospho-D-ribosyl)glycinamide + L-glutamine + H2O → ADP + 2-(Formamido)-N1-(5-phospho-D-ribosyl)acetamidine + L-glutamate + H+ + phosphate in the cytoplasm. Phosphoribosylformylglycinamidine Synthase (EC 6.3.5.3), encoded by JONANDRAFT_RS06435 and JONANDRAFT_RS06425 and JONANDRAFT_RS06430.
- ATP + 2-(Formamido)-N1-(5-phospho-D-ribosyl)acetamidine → ADP + 5-amino-1-(5-phospho-D-ribosyl)imidazole + 2 H+ + phosphate in the cytoplasm. phosphoribosylaminoimidazole synthase (EC 6.3.3.1), encoded by JONANDRAFT_RS06445.
- 5-amino-1-(5-phospho-D-ribosyl)imidazole + ATP + Bicarbonate → 5-amino-1-(5-phospho-D-ribosyl)imidazole-4-carboxylate + ADP + H+ + phosphate in the cytoplasm. Phosphoribosylaminoimidazole carboxylase (EC 4.1.1.21), encoded by unknown gene and JONANDRAFT_RS06465.
- 5-amino-1-(5-phospho-D-ribosyl)imidazole-4-carboxylate + L-aspartate + ATP → (S)-2-[5-Amino-1-(5-phospho-D-ribosyl)imidazole-4-carboxamido]succinate + ADP + H+ + phosphate in the cytoplasm. phosphoribosylaminoimidazolesuccinocarboxamide synthase (EC 6.3.2.6), encoded by JONANDRAFT_RS06420.

Genes: JONANDRAFT_RS05125, JONANDRAFT_RS06455, JONANDRAFT_RS06465, JONANDRAFT_RS06450, JONANDRAFT_RS06440, JONANDRAFT_RS06460, JONANDRAFT_RS06445, JONANDRAFT_RS06420, JONANDRAFT_RS06435, JONANDRAFT_RS06425, JONANDRAFT_RS06430